Lanosterol biosynthesis in Electrophorus electricus

Class: Terpene metabolism. Proteins placed by automatic annotation (unreviewed entries).

Sub-pathway: lanosterol from farnesyl diphosphate
Step 1 of 3: squalene synthase (EC 2.5.1.21). Genes: FDFT1 (A0A4W4H340)
  2 (2E,6E)-farnesyl diphosphate + NADPH + H(+) = squalene + 2 diphosphate + NADP(+) [RHEA:32295]
  2 (2E,6E)-farnesyl diphosphate + NADH + H(+) = squalene + 2 diphosphate + NAD(+) [RHEA:32299]
  presqualene diphosphate + NADH + H(+) = squalene + diphosphate + NAD(+) [RHEA:22228]
  presqualene diphosphate + NADPH + H(+) = squalene + diphosphate + NADP(+) [RHEA:22232]
  2 (2E,6E)-farnesyl diphosphate = presqualene diphosphate + diphosphate [RHEA:22672]
Step 1 of 3: squalene synthase (EC 2.5.1.21). Genes: FDFT1 (A0A4W4H335)
  2 (2E,6E)-farnesyl diphosphate + NADH + H(+) = squalene + 2 diphosphate + NAD(+) [RHEA:32299]
  2 (2E,6E)-farnesyl diphosphate + NADPH + H(+) = squalene + 2 diphosphate + NADP(+) [RHEA:32295]
  presqualene diphosphate + NADH + H(+) = squalene + diphosphate + NAD(+) [RHEA:22228]
  presqualene diphosphate + NADPH + H(+) = squalene + diphosphate + NADP(+) [RHEA:22232]
  2 (2E,6E)-farnesyl diphosphate = presqualene diphosphate + diphosphate [RHEA:22672]
Step 1 of 3: squalene synthase (EC 2.5.1.21). Genes: FDFT1 (A0A4W4H759)
  2 (2E,6E)-farnesyl diphosphate + NADH + H(+) = squalene + 2 diphosphate + NAD(+) [RHEA:32299]
  2 (2E,6E)-farnesyl diphosphate + NADPH + H(+) = squalene + 2 diphosphate + NADP(+) [RHEA:32295]
  2 (2E,6E)-farnesyl diphosphate = presqualene diphosphate + diphosphate [RHEA:22672]
  presqualene diphosphate + NADH + H(+) = squalene + diphosphate + NAD(+) [RHEA:22228]
  presqualene diphosphate + NADPH + H(+) = squalene + diphosphate + NADP(+) [RHEA:22232]
Step 2 of 3: squalene monooxygenase (EC 1.14.14.17). Genes: sqlea (A0A4W4E861)
  squalene + reduced [NADPH--hemoprotein reductase] + O2 = (S)-2,3-epoxysqualene + oxidized [NADPH--hemoprotein reductase] + H2O + H(+) [RHEA:25282]
